DTMP biosynthesis via salvage pathway in Paracoccus onubensis

Class: Pyrimidine metabolism. Proteins placed by automatic annotation (unreviewed entries).

Sub-pathway: dTMP from thymine
Step 1 of 2: thymidine phosphorylase (EC 2.4.2.4); pyrimidine-nucleoside phosphorylase (EC 2.4.2.2). Genes: deoA (D3P04_04485, A0A418T4Q9)
  thymidine + phosphate = 2-deoxy-alpha-D-ribose 1-phosphate + thymine [RHEA:16037]
